Urate degradation in Suhomyces tanzawaensis NRRL Y-17324

Class: Purine metabolism. Proteins placed by automatic annotation (unreviewed entries).

Sub-pathway: (S)-allantoin from urate
Step 1 of 3: factor independent urate hydroxylase (EC 1.7.3.3). Genes: CANTADRAFT_63543 (A0A1E4SJK1)
  urate + O2 + H2O = 5-hydroxyisourate + H2O2 [RHEA:21368]
